Organism: Mus musculus (translated from human by orthology)
Modification: phosphorylation

Substrates and sites (the sources may list a subunit or partner of the modifying enzyme):
- Pak4: Ser293 [PhosphoSite, REACH; PMID 34262144]

Enzyme: Cdk15
Protein name: Cyclin-dependent kinase 15